# Pyrimidine metabolism - Shewanella alkalitolerans
KEGG pathway shns00240
Organism: Shewanella alkalitolerans (Prokaryotes > Bacteria > other Gammaproteobacteria > Shewanella)
Genes are placed on KEGG's reference pathway by orthology. The organism may not use every step.
Class: Metabolism > Nucleotide metabolism

Pyrimidine deoxyribonucleotide biosynthesis, UDP => dTTP (module M00938, complete in this genome)
1) UDP => dUDP. dUDP + Thioredoxin disulfide + H2O <=> Thioredoxin + UDP (R02018, EC 1.17.4.1). Catalysed by ribonucleoside-diphosphate reductase alpha chain: nrdA (K0J45_09945); ribonucleoside-diphosphate reductase beta chain: nrdB (K0J45_09940).
2) dUDP <=> dUTP. ATP + dUDP <=> ADP + dUTP (R02331, EC 2.7.4.6). Catalysed by nucleoside-diphosphate kinase: ndk (K0J45_11785).
3) dUTP => dUMP. dUTP + H2O <=> dUMP + Diphosphate (R02100, EC 3.6.1.23). Catalysed by dUTP diphosphatase: dut (K0J45_17875).
4) dUMP => dTMP. dUMP + 5,10-Methylenetetrahydrofolate <=> Dihydrofolate + dTMP (R02101, EC 2.1.1.45). Catalysed by thymidylate synthase: K0J45_05200.
5) dTMP => dTDP. ATP + dTMP <=> ADP + dTDP (R02094, EC 2.7.4.9). Catalysed by dTMP kinase: tmk (K0J45_08020).
6) dTDP <=> dTTP. ATP + dTDP <=> ADP + dTTP (R02093, EC 2.7.4.6). Catalysed by nucleoside-diphosphate kinase: ndk.

Pyrimidine ribonucleotide biosynthesis, UMP => UDP/UTP,CDP/CTP (module M00052, complete in this genome)
1) UMP <=> UDP. ATP + UMP <=> ADP + UDP (R00158, EC 2.7.4.22). Catalysed by uridylate kinase: pyrH (K0J45_13535).
2) UDP <=> UTP. ATP + UDP <=> ADP + UTP (R00156, EC 2.7.4.6). Catalysed by nucleoside-diphosphate kinase: ndk.
3) UTP => CTP. ATP + UTP + Ammonia <=> ADP + Orthophosphate + CTP (R00571, EC 6.3.4.2). Catalysed by CTP synthase: K0J45_06015. Alternatively: ATP + UTP + L-Glutamine + H2O <=> ADP + Orthophosphate + CTP + L-Glutamate (R00573, EC 6.3.4.2). Catalysed by CTP synthase: K0J45_06015.
4) CTP <=> CDP. ATP + CDP <=> ADP + CTP (R00570, EC 2.7.4.6). Catalysed by nucleoside-diphosphate kinase: ndk.

Deoxyribonucleotide biosynthesis, ADP/GDP/CDP/UDP => dATP/dGTP/dCTP/dUTP (module M00053, complete in this genome)
1) ADP => dADP. dADP + Thioredoxin disulfide + H2O <=> Thioredoxin + ADP (R02017, EC 1.17.4.1). Catalysed by ribonucleoside-diphosphate reductase alpha chain: nrdA; ribonucleoside-diphosphate reductase beta chain: nrdB.
2) dADP => dATP. ATP + dADP <=> ADP + dATP (R01137, EC 2.7.4.6). Catalysed by nucleoside-diphosphate kinase: ndk.
3) New starting compound: GDP => dGDP. dGDP + Thioredoxin disulfide + H2O <=> GDP + Thioredoxin (R02019, EC 1.17.4.1). Catalysed by ribonucleoside-diphosphate reductase alpha chain: nrdA; ribonucleoside-diphosphate reductase beta chain: nrdB.
4) dGDP => dGTP. ATP + dGDP <=> ADP + dGTP (R01857, EC 2.7.4.6). Catalysed by nucleoside-diphosphate kinase: ndk.
5) New starting compound: CDP => dCDP. dCDP + Thioredoxin disulfide + H2O <=> Thioredoxin + CDP (R02024, EC 1.17.4.1). Catalysed by ribonucleoside-diphosphate reductase alpha chain: nrdA; ribonucleoside-diphosphate reductase beta chain: nrdB.
6) dCDP <=> dCTP. ATP + dCDP <=> ADP + dCTP (R02326, EC 2.7.4.6). Catalysed by nucleoside-diphosphate kinase: ndk.
7) New starting compound: UDP => dUDP. Reaction R02018 (nrdA, nrdB), as in step 1 of module M00938.
8) dUDP <=> dUTP. Reaction R02331 (ndk), as in step 2 of module M00938.

De novo pyrimidine biosynthesis, glutamine (+ PRPP) => UMP (module M00051, partly present)
1) L-Glutamine => Carbamoyl phosphate. 2 ATP + L-Glutamine + HCO3- + H2O <=> 2 ADP + Orthophosphate + L-Glutamate + Carbamoyl phosphate (R00575, EC 6.3.5.5). Catalysed by carbamoyl-phosphate synthase large subunit: carB (K0J45_14575); carbamoyl-phosphate synthase small subunit: carA (K0J45_14580).
2) Carbamoyl phosphate => N-Carbamoyl-L-aspartate. Carbamoyl phosphate + L-Aspartate <=> Orthophosphate + N-Carbamoyl-L-aspartate (R01397, EC 2.1.3.2). Catalysed by aspartate carbamoyltransferase catalytic subunit: K0J45_05065.
3) N-Carbamoyl-L-aspartate <=> (S)-Dihydroorotate. (S)-Dihydroorotate + H2O <=> N-Carbamoyl-L-aspartate (R01993, EC 3.5.2.3). Catalysed by dihydroorotase: pyrC (K0J45_03720).
4) (S)-Dihydroorotate <=> Orotate. (S)-Dihydroorotate + Quinone <=> Orotate + Hydroquinone (R01868, EC 1.3.5.2). Catalysed by dihydroorotate dehydrogenase: pyrD (K0J45_09135).
5) Orotate + 5-Phospho-alpha-D-ribose 1-diphosphate <=> Orotidine 5'-phosphate. Orotidine 5'-phosphate + Diphosphate <=> Orotate + 5-Phospho-alpha-D-ribose 1-diphosphate (R01870, EC 2.4.2.10). Catalysed by orotate phosphoribosyltransferase: pyrE (K0J45_17895).
6) Orotidine 5'-phosphate => UMP. Orotidine 5'-phosphate <=> UMP + CO2 (R00965, EC 4.1.1.23). Catalysed by orotidine-5'-phosphate decarboxylase: pyrF (K0J45_10005).

Further reactions
  Uracil => UMP. UMP + Diphosphate <=> Uracil + 5-Phospho-alpha-D-ribose 1-diphosphate (R00966, EC 2.4.2.9). Catalysed by uracil phosphoribosyltransferase: upp (K0J45_07660).
  UMP => Uridine. UMP + H2O <=> Uridine + Orthophosphate (R00963, EC 3.1.3.5, 3.1.3.-). Catalysed by 5'-nucleotidase: K0J45_06365; 5'-nucleotidase: K0J45_07645; 5'/3'-nucleotidase: surE (K0J45_06045); pyrimidine 5'-nucleotidase: yjjG (K0J45_01870); 5'-nucleotidase / UDP-sugar diphosphatase: ushA (K0J45_10935).
  Uridine => UMP. ATP + Uridine <=> ADP + UMP (R00964, EC 2.7.1.48). Catalysed by uridine kinase: udk (K0J45_08000).
  Uracil <=> Pseudouridine 5'-phosphate. Uracil + D-Ribose 5-phosphate <=> Pseudouridine 5'-phosphate + H2O (R01055, EC 4.2.1.70). Catalysed by pseudouridylate synthase: K0J45_13975.
  UMP => Uracil. UMP + H2O <=> Uracil + D-Ribose 5-phosphate (R12955, EC 3.2.2.10). Catalysed by pyrimidine/purine-5'-nucleotide nucleosidase: ppnN (K0J45_14150).
  Uridine => UMP. UTP + Uridine <=> UDP + UMP (R00967). Catalysed by uridine kinase: udk.
  Uridine => UMP. GTP + Uridine <=> GDP + UMP (R00968, EC 2.7.1.48). Catalysed by uridine kinase: udk.
  Uridine => UMP. ITP + Uridine <=> IDP + UMP (R00970). Catalysed by uridine kinase: udk.
  Uridine => Uracil. Uridine + H2O <=> Uracil + D-Ribose (R01080, EC 3.2.2.3, 3.2.2.8). Catalysed by pyrimidine-specific ribonucleoside hydrolase: rihA (K0J45_03555).
  Uridine <=> Uracil. Uridine + Orthophosphate <=> Uracil + alpha-D-Ribose 1-phosphate (R01876, EC 2.4.2.3). Catalysed by uridine phosphorylase: udp (K0J45_17360).
  Uridine => UMP. dGTP + Uridine <=> dGDP + UMP (R01880). Catalysed by uridine kinase: udk.
  Uridine => UMP. dTTP + Uridine <=> dTDP + UMP (R02097). Catalysed by uridine kinase: udk.
  Uridine => UMP. dCTP + Uridine <=> dCDP + UMP (R02327). Catalysed by uridine kinase: udk.
  Uridine => UMP. dUTP + Uridine <=> dUDP + UMP (R02332). Catalysed by uridine kinase: udk.
  dUMP => dUDP. ATP + dUMP <=> ADP + dUDP (R02098, EC 2.7.4.9). Catalysed by dTMP kinase: tmk.
  dUMP => Deoxyuridine. dUMP + H2O <=> Deoxyuridine + Orthophosphate (R02102, EC 3.1.3.5, 3.1.3.89, 3.1.3.-). Catalysed by 5'-nucleotidase: K0J45_06365; 5'-nucleotidase: K0J45_07645; 5'/3'-nucleotidase: surE; 5'-deoxynucleotidase: yfbR (K0J45_09775); pyrimidine 5'-nucleotidase: yjjG; 5'-nucleotidase / UDP-sugar diphosphatase: ushA.
  Deoxyuridine => dUMP. ATP + Deoxyuridine <=> ADP + dUMP (R02099, EC 2.7.1.21). Catalysed by thymidine kinase: K0J45_13270.
  Deoxyuridine <=> Uracil. Deoxyuridine + Orthophosphate <=> Uracil + 2-Deoxy-D-ribose 1-phosphate (R02484, EC 2.4.2.3, 2.4.2.4). Catalysed by uridine phosphorylase: udp; thymidine phosphorylase: deoA (K0J45_14445).
  dTMP => Thymidine. dTMP + H2O <=> Thymidine + Orthophosphate (R01569, EC 3.1.3.5, 3.1.3.89, 3.1.3.-). Catalysed by 5'-nucleotidase: K0J45_06365; 5'-nucleotidase: K0J45_07645; 5'/3'-nucleotidase: surE; 5'-deoxynucleotidase: yfbR; pyrimidine 5'-nucleotidase: yjjG; 5'-nucleotidase / UDP-sugar diphosphatase: ushA.
  Thymidine => dTMP. ATP + Thymidine <=> ADP + dTMP (R01567, EC 2.7.1.21). Catalysed by thymidine kinase: K0J45_13270.
  dTMP => Thymine. dTMP + H2O <=> Thymine + 2-Deoxy-D-ribose 1-phosphate (R12956, EC 3.2.2.10). Catalysed by pyrimidine/purine-5'-nucleotide nucleosidase: ppnN.
  Thymidine <=> Thymine + 2-Deoxy-D-ribose 1-phosphate. Thymidine + Orthophosphate <=> Thymine + 2-Deoxy-D-ribose 1-phosphate (R01570, EC 2.4.2.4). Catalysed by thymidine phosphorylase: deoA.
  dTTP => dTMP. dTTP + H2O <=> dTMP + Diphosphate (R11323, EC 3.6.1.9, 3.6.1.-). Catalysed by nucleoside triphosphate diphosphatase: mazG (K0J45_06010); nucleoside triphosphate pyrophosphatase: K0J45_02090.
  UTP => UMP. UTP + H2O <=> UMP + Diphosphate (R00662, EC 3.6.1.9, 3.6.1.-). Catalysed by nucleoside triphosphate diphosphatase: mazG; nucleoside triphosphate pyrophosphatase: K0J45_02090; UTP pyrophosphatase: K0J45_12620.
  UTP => dUTP. UTP + Formate <=> dUTP + CO2 + H2O (R11635, EC 1.1.98.6). Catalysed by ribonucleoside-triphosphate reductase (formate): nrdD (K0J45_12595).
  CTP => CMP. CTP + H2O <=> CMP + Diphosphate (R00515, EC 3.6.1.9, 3.6.1.-). Catalysed by nucleoside triphosphate diphosphatase: mazG; nucleoside triphosphate pyrophosphatase: K0J45_02090.
  CMP => Cytosine. CMP + H2O <=> Cytosine + D-Ribose 5-phosphate (R00510, EC 3.2.2.10). Catalysed by pyrimidine/purine-5'-nucleotide nucleosidase: ppnN.
  Cytidine => CMP. ATP + Cytidine <=> ADP + CMP (R00513, EC 2.7.1.48). Catalysed by uridine kinase: udk.
  CMP => Cytidine. CMP + H2O <=> Cytidine + Orthophosphate (R00511, EC 3.1.3.5, 3.1.3.-). Catalysed by 5'-nucleotidase: K0J45_06365; 5'-nucleotidase: K0J45_07645; 5'/3'-nucleotidase: surE; pyrimidine 5'-nucleotidase: yjjG; 5'-nucleotidase / UDP-sugar diphosphatase: ushA.
  Cytidine => CMP. UTP + Cytidine <=> UDP + CMP (R00516). Catalysed by uridine kinase: udk.
  CMP <=> CDP. ATP + CMP <=> ADP + CDP (R00512, EC 2.7.4.25). Catalysed by CMP/dCMP kinase: cmk (K0J45_09980).
  dCMP => dUMP. dCMP + H2O <=> dUMP + Ammonia (R01663, EC 3.5.4.12). Catalysed by dCMP deaminase: K0J45_15680.
  dCMP => Deoxycytidine. dCMP + H2O <=> Deoxycytidine + Orthophosphate (R01664, EC 3.1.3.5, 3.1.3.89, 3.1.3.-). Catalysed by 5'-nucleotidase: K0J45_06365; 5'-nucleotidase: K0J45_07645; 5'/3'-nucleotidase: surE; 5'-deoxynucleotidase: yfbR; pyrimidine 5'-nucleotidase: yjjG; 5'-nucleotidase / UDP-sugar diphosphatase: ushA.
  dCMP <=> dCDP. ATP + dCMP <=> ADP + dCDP (R01665, EC 2.7.4.25). Catalysed by CMP/dCMP kinase: cmk.
  2'-Deoxy-5-hydroxymethylcytidine-5'-diphosphate => 2'-Deoxy-5-hydroxymethylcytidine-5'-triphosphate. 2'-Deoxy-5-hydroxymethylcytidine-5'-diphosphate + ATP <=> 2'-Deoxy-5-hydroxymethylcytidine-5'-triphosphate + ADP (R00139, EC 2.7.4.6). Catalysed by nucleoside-diphosphate kinase: ndk.
  Deoxycytidine => Deoxyuridine. Deoxycytidine + H2O <=> Deoxyuridine + Ammonia (R02485, EC 3.5.4.5). Catalysed by cytidine deaminase: cdd (K0J45_08175).
  dCTP => dUTP. dCTP + H2O <=> dUTP + Ammonia (R02325, EC 3.5.4.13). Catalysed by dCTP deaminase: dcd (K0J45_08005).
  Cytidine => CMP. GTP + Cytidine <=> GDP + CMP (R00517, EC 2.7.1.48). Catalysed by uridine kinase: udk.
  Cytidine => CMP. dATP + Cytidine <=> dADP + CMP (R01548). Catalysed by uridine kinase: udk.
  Cytidine => Uridine. Cytidine + H2O <=> Uridine + Ammonia (R01878, EC 3.5.4.5). Catalysed by cytidine deaminase: cdd.
  Cytidine => CMP. dGTP + Cytidine <=> dGDP + CMP (R02091). Catalysed by uridine kinase: udk.
  Cytidine => Cytosine. Cytidine + H2O <=> Cytosine + D-Ribose (R02137, EC 3.2.2.8). Catalysed by pyrimidine-specific ribonucleoside hydrolase: rihA.
  Cytidine => CMP. dCTP + Cytidine <=> dCDP + CMP (R02371). Catalysed by uridine kinase: udk.
  Cytidine => CMP. dUTP + Cytidine <=> dUDP + CMP (R02372). Catalysed by uridine kinase: udk.
  CTP => dCTP. CTP + Formate <=> dCTP + CO2 + H2O (R11636, EC 1.1.98.6). Catalysed by ribonucleoside-triphosphate reductase (formate): nrdD.
  Pseudouridine => Pseudouridine 5'-phosphate. ATP + Pseudouridine <=> ADP + Pseudouridine 5'-phosphate (R03315, EC 2.7.1.83). Catalysed by pseudouridine kinase: K0J45_13980.
  2',3'-Cyclic UMP => 3'-UMP. 2',3'-Cyclic UMP + H2O <=> 3'-UMP (R03538, EC 3.1.4.16). Catalysed by 2',3'-cyclic-nucleotide 2'-phosphodiesterase / 3'-nucleotidase: K0J45_11070.
  3'-UMP => Uridine. 3'-UMP + H2O <=> Uridine + Orthophosphate (R01877, EC 3.1.3.6). Catalysed by 2',3'-cyclic-nucleotide 2'-phosphodiesterase / 3'-nucleotidase: K0J45_11070; 5'/3'-nucleotidase: surE.
  2',3'-Cyclic CMP => 3'-CMP. 2',3'-Cyclic CMP + H2O <=> 3'-CMP (R03929, EC 3.1.4.16). Catalysed by 2',3'-cyclic-nucleotide 2'-phosphodiesterase / 3'-nucleotidase: K0J45_11070.
  3'-CMP => Cytidine. 3'-CMP + H2O <=> Cytidine + Orthophosphate (R02370, EC 3.1.3.6). Catalysed by 2',3'-cyclic-nucleotide 2'-phosphodiesterase / 3'-nucleotidase: K0J45_11070; 5'/3'-nucleotidase: surE.

Modules complete in this genome
  Pyrimidine ribonucleotide biosynthesis, UMP => UDP/UTP,CDP/CTP (M00052)
  Deoxyribonucleotide biosynthesis, ADP/GDP/CDP/UDP => dATP/dGTP/dCTP/dUTP (M00053)
  Pyrimidine deoxyribonucleotide biosynthesis, UDP => dTTP (M00938)
